Organism: Muricoccus nepalensis. Proteins placed by automatic annotation (unreviewed entries).

Sub-pathway: L-histidine from 5-phospho-alpha-D-ribose 1-diphosphate
Step 1 of 9: ATP phosphoribosyltransferase (EC 2.4.2.17). Genes: hisG (EAH89_07380, A0A502GBZ3)
  1-(5-phospho-beta-D-ribosyl)-ATP + diphosphate = 5-phospho-alpha-D-ribose 1-diphosphate + ATP [RHEA:18473]
Step 2 of 9: phosphoribosyl-ATP diphosphatase (EC 3.6.1.31). Genes: hisE (EAH89_08790, A0A502G8G8)
  1-(5-phospho-beta-D-ribosyl)-ATP + H2O = 1-(5-phospho-beta-D-ribosyl)-5'-AMP + diphosphate + H(+) [RHEA:22828]
Step 3 of 9: phosphoribosyl-AMP cyclohydrolase (EC 3.5.4.19); phosphoribosyl-ATP diphosphatase (EC 3.6.1.31). Genes: hisI (EAH89_01650, A0A502GHE1)
  1-(5-phospho-beta-D-ribosyl)-5'-AMP + H2O = 1-(5-phospho-beta-D-ribosyl)-5-[(5-phospho-beta-D-ribosylamino)methylideneamino]imidazole-4-carboxamide [RHEA:20049]
  1-(5-phospho-beta-D-ribosyl)-ATP + H2O = 1-(5-phospho-beta-D-ribosyl)-5'-AMP + diphosphate + H(+) [RHEA:22828]
Step 4 of 9: 1-(5-phosphoribosyl)-5-[(5-phosphoribosylamino)methylideneamino]imidazole-4-carboxamide isomerase (EC 5.3.1.16). Genes: hisA (EAH89_16440, A0A502FVS9)
  1-(5-phospho-beta-D-ribosyl)-5-[(5-phospho-beta-D-ribosylamino)methylideneamino]imidazole-4-carboxamide = 5-[(5-phospho-1-deoxy-D-ribulos-1-ylimino)methylamino]-1-(5-phospho-beta-D-ribosyl)imidazole-4-carboxamide [RHEA:15469]
Step 5 of 9: imidazole glycerol-phosphate synthase (EC 4.3.2.10). Genes: hisF (EAH89_08795, A0A502G7S4)
  5-[(5-phospho-1-deoxy-D-ribulos-1-ylimino)methylamino]-1-(5-phospho-beta-D-ribosyl)imidazole-4-carboxamide + L-glutamine = D-erythro-1-(imidazol-4-yl)glycerol 3-phosphate + 5-amino-1-(5-phospho-beta-D-ribosyl)imidazole-4-carboxamide + L-glutamate + H(+) [RHEA:24793]
Step 5 of 9: imidazole glycerol-phosphate synthase (EC 4.3.2.10); glutaminase (EC 3.5.1.2). Genes: hisH (EAH89_16450, A0A502FX83)
  5-[(5-phospho-1-deoxy-D-ribulos-1-ylimino)methylamino]-1-(5-phospho-beta-D-ribosyl)imidazole-4-carboxamide + L-glutamine = D-erythro-1-(imidazol-4-yl)glycerol 3-phosphate + 5-amino-1-(5-phospho-beta-D-ribosyl)imidazole-4-carboxamide + L-glutamate + H(+) [RHEA:24793]
  L-glutamine + H2O = L-glutamate + NH4(+) [RHEA:15889]
Step 6 of 9: imidazoleglycerol-phosphate dehydratase (EC 4.2.1.19). Genes: hisB (EAH89_16460, A0A502FVQ1)
  D-erythro-1-(imidazol-4-yl)glycerol 3-phosphate = 3-(imidazol-4-yl)-2-oxopropyl phosphate + H2O [RHEA:11040]
Step 7 of 9: histidinol-phosphate transaminase (EC 2.6.1.9). Genes: hisC (EAH89_26405, A0A502F7X8)
  L-histidinol phosphate + 2-oxoglutarate = 3-(imidazol-4-yl)-2-oxopropyl phosphate + L-glutamate [RHEA:23744]
Step 9 of 9: histidinol dehydrogenase (EC 1.1.1.23). Genes: hisD (EAH89_07385, A0A502GAF3)
  L-histidinol + 2 NAD(+) + H2O = L-histidine + 2 NADH + 3 H(+) [RHEA:20641]

Not placed at a step:
Other members. Genes: hisZ (EAH89_19940, A0A502FQ17)

Pathway: L-histidine biosynthesis (amino-acid biosynthesis) in Muricoccus nepalensis.
